Organism: Microcaecilia unicolor. Proteins placed by automatic annotation (unreviewed entries).

Member: phosphatidylinositol N-acetylglucosaminyltransferase (EC 2.4.1.198). Genes: PIGA (A0A6P7XQ30)
  a 1,2-diacyl-sn-glycero-3-phospho-(1D-myo-inositol) + UDP-N-acetyl-alpha-D-glucosamine = a 6-(N-acetyl-alpha-D-glucosaminyl)-1-(1,2-diacyl-sn-glycero-3-phospho)-1D-myo-inositol + UDP + H(+) [RHEA:14789]
Other members. Genes: PIGS (A0A6P7WEY3), PIGW (A0A6P7WLF1), PIGG (A0A6P7XAJ9), PIGO (A0A6P7XDJ9), PIGF (A0A6P7XEN7), PIGP (A0A6P7XYS5), PIGN (A0A6P7Y1S0), PIGC (A0A6P7Y2F6), PIGK (A0A6P7YCI9), PIGM (A0A6P7YDJ1), PIGU (A0A6P7YII7), PIGH (A0A6P7Z1Z9), PIGX (A0A6P7Z9H0), PIGV (A0A6P7ZFE8), PIGL (A0A6P7ZY67)

Pathway: glycosylphosphatidylinositol-anchor biosynthesis (glycolipid biosynthesis) in Microcaecilia unicolor.
